EMBL GEMs Ileibacterium massiliense Marseille P3115: genome-scale metabolic model of Ileibacterium massiliense Marseille P3115
Built automatically with CarveMe from the RefSeq genome (Machado et al. 2018, PMID 30192979).

The model has 879 reactions, 694 metabolites and 299 genes. Metabolites by compartment: cytosol 508, extracellular space 97, periplasm 89.
The model file names no subsystems; reactions are grouped by the subsystem or pathway that their identifiers have in BiGG, VMH, KEGG or MetaCyc, so a group may be only a fragment of its pathway.

Subsystems (reactions, genes):
- Exchange and demand reactions: 100, 0
- Glycerophospholipid metabolism: 91, 7
- Cofactor and Prosthetic Group Biosynthesis: 74, 49
- Nucleotide Salvage Pathway: 71, 29
- Transport, Inner Membrane: 64, 19
- Cell Envelope Biosynthesis: 50, 21
- Transport: 40, 34
- Alternate Carbon Metabolism: 39, 20
- Transport, extracellular: 30, 15
- Membrane Lipid Metabolism: 23, 1
- Transport, Outer Membrane Porin: 22, 0
- Purine and Pyrimidine Biosynthesis: 17, 15
- Inorganic Ion Transport and Metabolism: 16, 9
- Lipopolysaccharide Biosynthesis / Recycling: 15, 2
- Tyrosine, Tryptophan, and Phenylalanine Metabolism: 14, 16
- Reactions with no subsystem: 13, 7
- Methionine Metabolism: 11, 5
- Folate Metabolism: 11, 8
- Threonine and Lysine Metabolism: 10, 7
- Cysteine Metabolism: 9, 7
- Glycolysis / Gluconeogenesis: 9, 12
- Citric Acid Cycle: 6, 2
- Pentose phosphate pathway: 6, 6
- Glycine and Serine Metabolism: 6, 7
- NAD Metabolism: 6, 3
- Aromatic Compound degradation: 5, 4
- Lipids: 4, 1
- Alanine and Aspartate Metabolism: 4, 5
- Glutamate metabolism: 4, 4
- Methylglyoxal Metabolism: 4, 2
- Central Metabolism: 4, 4
- Amino acids and related molecules: 4, 1
- Fatty Acid Degradation: 3, 4
- Riboflavin metabolism: 3, 3
- Nucleotide Metabolism: 3, 2
- Arginine and proline metabolism: 3, 2
- Butanoate metabolism: 3, 3
- Pyrimidine metabolism: 3, 3
- Fatty Acid Metabolism: 3, 0
- Fatty acid activation: 3, 3
- Membrane Metabolism: 3, 1
- Energy Metabolism: 3, 2
- Glycine, serine, alanine, and threonine metabolism: 3, 3
- Vitamins and Cofactor Biosynthesis: 3, 2
- Transport, Outer Membrane: 2, 0
- PHAs Metabolism: 2, 0
- Nucleotides: 2, 1
- Nitrogen metabolism: 2, 0
- Starch and sucrose metabolism: 2, 0
- Oxidative Phosphorylation: 2, 2
- Folate biosynthesis: 2, 2
- Polyprenyl Metabolism: 2, 1
- Pyruvate metabolism: 2, 0
- Valine, leucine, and isoleucine metabolism: 2, 0
- Nucleotides and nucleic acids: 2, 1
- Histidine metabolism: 2, 1
- Biomass and maintenance functions: 2, 3
- Amino Acid Metabolism: 2, 1
- Sulfur metabolism: 2, 0
- Anaplerotic Reactions: 2, 1
- Benzoate degradation: 1, 0
- Aminosugars metabolism: 1, 0
- Thiamine metabolism: 1, 1
- Purine metabolism: 1, 0
- IMP Biosynthesis: 1, 0
- ARG transport: 1, 1
- Cellulose Metabolism: 1, 0
- Secondary transporters: 1, 0
- Phenylacetyl-CoA pathway: 1, 0
- Redox Metabolism: 1, 0
- Glutathione metabolism: 1, 1
- Nitrite metabolism: 1, 1
- Terpenoid backbone biosynthesis: 1, 0
- Citrate cycle (TCA cycle): 1, 1
- Channel-type facilitator: 1, 2
- Murein Recycling: 1, 1
- Photosynthesis: 1, 2
- Nicotinate and nicotinamide metabolism: 1, 1
- Nitrate Reduction Pathway: 1, 0
- Valine, leucine and isoleucine degradation: 1, 0
- Glyoxylate Metabolism: 1, 0
- TCA cycle: 1, 1
- Phenylalanine metabolism: 1, 0
- Respiration: 1, 1
- Pentose and glucuronate interconversions: 1, 0
- Oxidoreduction of electron transfer metabolites: 1, 0
- Nucleotide interconversion: 1, 0
- Tryptophan metabolism: 1, 1
- Aminosugar metabolism: 1, 1

Biomass reaction Biomass reaction: 0.000215957 10-Formyltetrahydrofolate + 0.497466 L-Alanine + 0.000215957 S-Adenosyl-L-methionine + 0.286451 L-Arginine + 0.233442 L-Asparagine + 0.233442 L-Aspartate + 52.4155 ATP + 0.00504062 Calcium + 0.00504062 Chloride + 0.000557809 Coenzyme A + 9.68419e-05 Co2+ + 0.129292 CTP + 0.000686609 Cu2+ + 0.0886878 L-Cysteine + 0.0253397 DATP + 0.0261638 DCTP + 0.0261638 DGTP + 0.0253397 DTTP + 0.000215957 Flavin adenine dinucleotide oxidized + 0.00650293 Fe2+ + 0.00756142 Fe3+ + 0.254849 L-Glutamine + 0.254849 L-Glutamate + 0.59329 Glycine + 0.208303 GTP + 47.0666 H2O + 0.0917461 L-Histidine + 0.281354 L-Isoleucine + 0.189029 Potassium + 0.436303 L-Leucine + 0.332324 L-Lysine + 0.148832 L-Methionine + 0.00840103 Magnesium + 0.000215957 5,10-Methylenetetrahydrofolate + 0.000669178 Mn2+ + 9.68419e-05 Menaquinol 8 + 0.00177318 Nicotinamide adenine dinucleotide + 0.000432883 Nicotinamide adenine dinucleotide phosphate + 0.179414 L-Phenylalanine + 0.214074 L-Proline + 0.000215957 Pyridoxal 5'-phosphate + 0.000215957 Riboflavin + 0.208977 L-Serine + 0.004201 Sulfate + 0.000215957 5,6,7,8-Tetrahydrofolate + 0.000215957 Thiamine diphosphate + 0.245675 L-Threonine + 0.0550478 L-Tryptophan + 0.133541 L-Tyrosine + 0.0968419 Undecaprenyl-diphospho-N-acetylmuramoyl-(N-acetylglucosamine)-L-ala-D-glu-meso-2,6-diaminopimeloyl-D-ala-D-ala + 0.139553 UTP + 0.409798 L-Valine + 0.000330231 Zinc => 52.2462 ADP + 52.2462 H+ + 52.242 Phosphate + 0.749462 Diphosphate